A KEGG organism pathway
Organism: Glutamicibacter protophormiae (Prokaryotes > Bacteria > Actinomycetota > Glutamicibacter)
Projected from a reference pathway through KEGG orthologs, so not all of it need apply to this organism.
Only part of this genome's gene assignments is listed here.

[Genes]
- JQN66_12210: RNA degradosome polyphosphate kinase [K00937; EC 2.7.4.1]
- JQN66_05365: polyribonucleotide nucleotidyltransferase [K00962; EC 2.7.7.8]
- eno (JQN66_03890): phosphopyruvate hydratase [K01689; EC 4.2.1.11]
- rho (JQN66_06500): transcription termination factor Rho [K03628]
- JQN66_02445: ATP-dependent DNA helicase RecQ [K03654; EC 5.6.2.4]
- dnaK (JQN66_12985): molecular chaperone DnaK [K04043]
- groL (JQN66_03035): chaperonin GroEL [K04077; EC 5.6.1.7]
- groL (JQN66_11785): chaperonin GroEL [K04077; EC 5.6.1.7]
- JQN66_12305: DEAD/DEAH box helicase [K05592; EC 5.6.2.7]
- JQN66_09475: Rne/Rng family ribonuclease [K08300; EC 3.1.26.12]

This pathway is RNA degradation - Glutamicibacter protophormiae.
KEGG pathway gpr03018
Class: Genetic Information Processing > Folding, sorting and degradation
